Lipoate biosynthesis in Muribaculum intestinale YL27

Genome GCF_001688845.2 (Bacteroidota); 1 of 3 orthologous groups present.

- LplA, Lipoate-protein ligase A (COG0095; EC 6.3.1.20): A4V02_RS05970 (WP_068960646.1, 330 aa)
Not found in this genome: LipA (COG0320), LipB (COG0321)
